Terpenoid backbone biosynthesis - Mycobacterium marseillense
KEGG pathway mmal00900
Organism: Mycobacterium marseillense (Prokaryotes > Bacteria > Actinomycetota > Mycobacterium)
Projected from a reference pathway through KEGG orthologs, so not all of it need apply to this organism.
Class: Metabolism > Metabolism of terpenoids and polyketides

Terpenoids, also known as isoprenoids, are a large class of natural products consisting of isoprene (C5) units. There are two biosynthetic pathways, the mevalonate pathway and the non-mevalonate pathway or the MEP/DOXP pathway, for the terpenoid building blocks: isopentenyl diphosphate (IPP) and dimethylallyl diphosphate (DMAPP). The action of prenyltransferases then generates higher-order building blocks: geranyl diphosphate (GPP), farsenyl diphosphate (FPP), and geranylgeranyl diphosphate (GGPP), which are the precursors of monoterpenoids (C10), sesquiterpenoids (C15), and diterpenoids (C20), respectively. Condensation of these building blocks gives rise to the precursors of sterols (C30) and carotenoids (C40). The MEP/DOXP pathway is absent in higher animals and fungi, but in green plants the MEP/DOXP and mevalonate pathways co-exist in separate cellular compartments. The MEP/DOXP pathway, operating in the plastids, is responsible for the formation of essential oil monoterpenes and linalyl acetate, some sesquiterpenes, diterpenes, and carotenoids and phytol. The mevalonate pathway, operating in the cytosol, gives rise to triterpenes, sterols, and most sesquiterpenes.

## C5 isoprenoid biosynthesis, non-mevalonate pathway (module M00096, complete in this genome)
Step 1: D-Glyceraldehyde 3-phosphate + Pyruvate <=> 1-Deoxy-D-xylulose 5-phosphate. Pyruvate + D-Glyceraldehyde 3-phosphate <=> 1-Deoxy-D-xylulose 5-phosphate + CO2 (R05636, EC 2.2.1.7). Catalysed by 1-deoxy-D-xylulose-5-phosphate synthase: dxs (CKJ54_15930).
Step 2: 1-Deoxy-D-xylulose 5-phosphate => 2-C-Methyl-D-erythritol 4-phosphate. 2-C-Methyl-D-erythritol 4-phosphate + NADP+ <=> 1-Deoxy-D-xylulose 5-phosphate + NADPH + H+ (R05688, EC 1.1.1.267). Catalysed by 1-deoxy-D-xylulose-5-phosphate reductoisomerase: CKJ54_16815.
Step 3: 2-C-Methyl-D-erythritol 4-phosphate => 4-(Cytidine 5'-diphospho)-2-C-methyl-D-erythritol. 2-C-Methyl-D-erythritol 4-phosphate + CTP <=> 4-(Cytidine 5'-diphospho)-2-C-methyl-D-erythritol + Diphosphate (R05633, EC 2.7.7.60). Catalysed by 2-C-methyl-D-erythritol 4-phosphate cytidylyltransferase: CKJ54_02330.
Step 4: 4-(Cytidine 5'-diphospho)-2-C-methyl-D-erythritol => 2-Phospho-4-(cytidine 5'-diphospho)-2-C-methyl-D-erythritol. 4-(Cytidine 5'-diphospho)-2-C-methyl-D-erythritol + ATP <=> 2-Phospho-4-(cytidine 5'-diphospho)-2-C-methyl-D-erythritol + ADP (R05634, EC 2.7.1.148). Catalysed by 4-diphosphocytidyl-2-C-methyl-D-erythritol kinase: CKJ54_05105.
Step 5: 2-Phospho-4-(cytidine 5'-diphospho)-2-C-methyl-D-erythritol => 2-C-Methyl-D-erythritol 2,4-cyclodiphosphate. 2-Phospho-4-(cytidine 5'-diphospho)-2-C-methyl-D-erythritol <=> 2-C-Methyl-D-erythritol 2,4-cyclodiphosphate + CMP (R05637, EC 4.6.1.12). Catalysed by 2-C-methyl-D-erythritol 2,4-cyclodiphosphate synthase: CKJ54_02335.
Step 6: 2-C-Methyl-D-erythritol 2,4-cyclodiphosphate => 1-Hydroxy-2-methyl-2-butenyl 4-diphosphate. 2-C-Methyl-D-erythritol 2,4-cyclodiphosphate + 2 Reduced ferredoxin <=> 1-Hydroxy-2-methyl-2-butenyl 4-diphosphate + H2O + 2 Oxidized ferredoxin (R08689, EC 1.17.7.1). Catalysed by (E)-4-hydroxy-3-methylbut-2-enyl-diphosphate synthase: CKJ54_16805. Alternatively: 1-Hydroxy-2-methyl-2-butenyl 4-diphosphate + H2O + Oxidized flavodoxin <=> 2-C-Methyl-D-erythritol 2,4-cyclodiphosphate + Reduced flavodoxin (R10859, EC 1.17.7.3). Catalysed by (E)-4-hydroxy-3-methylbut-2-enyl-diphosphate synthase: CKJ54_16805.
Step 7: 1-Hydroxy-2-methyl-2-butenyl 4-diphosphate => Isopentenyl diphosphate. 1-Hydroxy-2-methyl-2-butenyl 4-diphosphate + 2 Reduced ferredoxin + 2 H+ <=> Isopentenyl diphosphate + 2 Oxidized ferredoxin + H2O (R05884, EC 1.17.7.4). Catalysed by 4-hydroxy-3-methylbut-2-en-1-yl diphosphate reductase: CKJ54_05540.
Step 8: Isopentenyl diphosphate <=> Dimethylallyl diphosphate (R01123, EC 5.3.3.2). Catalysed by isopentenyl-diphosphate Delta-isomerase: CKJ54_17660.

## C10-C20 isoprenoid biosynthesis, bacteria (module M00364, complete in this genome)
Step 1: Dimethylallyl diphosphate + Isopentenyl diphosphate => Geranyl diphosphate. Dimethylallyl diphosphate + Isopentenyl diphosphate <=> Diphosphate + Geranyl diphosphate (R01658, EC 2.5.1.1). Catalysed by geranylgeranyl diphosphate synthase, type I: CKJ54_17595, CKJ54_10195.
Step 2: Geranyl diphosphate + Isopentenyl diphosphate => trans,trans-Farnesyl diphosphate. Geranyl diphosphate + Isopentenyl diphosphate <=> Diphosphate + trans,trans-Farnesyl diphosphate (R02003, EC 2.5.1.10). Catalysed by geranylgeranyl diphosphate synthase, type I: CKJ54_17595, CKJ54_10195.
Step 3: trans,trans-Farnesyl diphosphate + Isopentenyl diphosphate => Geranylgeranyl diphosphate. trans,trans-Farnesyl diphosphate + Isopentenyl diphosphate <=> Diphosphate + Geranylgeranyl diphosphate (R02061, EC 2.5.1.29). Catalysed by geranylgeranyl diphosphate synthase, type I: CKJ54_17595, CKJ54_10195.

## Further reactions
  Acetyl-CoA <=> Acetoacetyl-CoA. 2 Acetyl-CoA <=> CoA + Acetoacetyl-CoA (R00238, EC 2.3.1.9). Catalysed by acetyl-CoA C-acetyltransferase: CKJ54_12135, CKJ54_04500, CKJ54_02500, CKJ54_02550, CKJ54_06920, CKJ54_04695, CKJ54_17915, CKJ54_10340, CKJ54_02655, CKJ54_04215, CKJ54_05370, CKJ54_06790, CKJ54_22990, CKJ54_12890, CKJ54_07040.
  Geranyl diphosphate + Isopentenyl diphosphate => 2-cis,6-trans-Farnesyl diphosphate. Geranyl diphosphate + Isopentenyl diphosphate <=> 2-cis,6-trans-Farnesyl diphosphate + Diphosphate (R08528, EC 2.5.1.68). Catalysed by short-chain Z-isoprenyl diphosphate synthase: CKJ54_05435.
  2-cis,6-trans-Farnesyl diphosphate => trans,octacis-Decaprenyl diphosphate. 2-cis,6-trans-Farnesyl diphosphate + 7 Isopentenyl diphosphate <=> trans,octacis-Decaprenyl diphosphate + 7 Diphosphate (R09244, EC 2.5.1.86). Catalysed by trans,polycis-decaprenyl diphosphate synthase: CKJ54_08775.
  1-Hydroxy-2-methyl-2-butenyl 4-diphosphate => Dimethylallyl diphosphate. Dimethylallyl diphosphate + 2 Oxidized ferredoxin + H2O <=> 1-Hydroxy-2-methyl-2-butenyl 4-diphosphate + 2 Reduced ferredoxin + 2 H+ (R08210, EC 1.17.7.4). Catalysed by 4-hydroxy-3-methylbut-2-en-1-yl diphosphate reductase: CKJ54_05540.

## Modules complete in this genome
  C10-C20 isoprenoid biosynthesis, bacteria (M00364)
  C10-C20 isoprenoid biosynthesis, archaea (M00365)
  C5 isoprenoid biosynthesis, non-mevalonate pathway (M00096)
